Organism: Brucella abortus 2308. Proteins placed by automatic annotation (unreviewed entries).

Sub-pathway: UDP from UMP (UMPK route)
Step 1 of 1: UMP kinase (EC 2.7.4.22). Genes: pyrH (BAB1_1182, Q2YRP6)
  UMP + ATP = UDP + ADP [RHEA:24400]

Pathway: CTP biosynthesis via de novo pathway (pyrimidine metabolism) in Brucella abortus 2308.
